AGORA2 Bacteroides stercoris ERR2230094: Purine synthesis
Organism: Bacteroides stercoris ERR2230094
12 reactions and 11 genes.

- N6-(1,2-Dicarboxyethyl)-AMP ⇌ AMP + Fumarate in the cytosol. adenylsuccinate lyase (EC 4.3.2.2), encoded by ERR2230094.contigs.RAST.CDS.2832.
- (S)-2-[5-Amino-1-(5-phospho-D-ribosyl)imidazole-4-carboxamido]succinate ⇌ 5-Amino-1-(5-Phospho-D-ribosyl)imidazole-4-carboxamide + Fumarate in the cytosol. adenylosuccinate lyase (EC 4.3.2.2), encoded by ERR2230094.contigs.RAST.CDS.2832.
- 10-Formyltetrahydrofolate + 5-Amino-1-(5-Phospho-D-ribosyl)imidazole-4-carboxamide ⇌ 5-Formamido-1-(5-phospho-D-ribosyl)imidazole-4-carboxamide + 5,6,7,8-Tetrahydrofolate in the cytosol. Phosphoribosylaminoimidazolecarboxamide Formyltransferase (EC 2.1.2.3), encoded by ERR2230094.contigs.RAST.CDS.636 and ERR2230094.contigs.RAST.CDS.636.
- H2O + IMP ⇌ 5-Formamido-1-(5-phospho-D-ribosyl)imidazole-4-carboxamide in the cytosol. IMP Cyclohydrolase (EC 2.1.2.3, 3.5.4.10), encoded by ERR2230094.contigs.RAST.CDS.636 and ERR2230094.contigs.RAST.CDS.636.
- L-glutamine + H2O + 5-Phospho-alpha-D-ribose 1-diphosphate → L-glutamate + Diphosphate + 5-Phospho-beta-D-ribosylamine in the cytosol. Glutamine Phosphoribosyldiphosphate Amidotransferase (EC 2.4.2.14), encoded by ERR2230094.contigs.RAST.CDS.2161 or ERR2230094.contigs.RAST.CDS.955.
- ATP + Glycine + 5-Phospho-beta-D-ribosylamine → ADP + N1-(5-Phospho-D-ribosyl)glycinamide + H+ + phosphate in the cytosol. phosphoribosylglycinamide synthetase (EC 6.3.4.13), encoded by ERR2230094.contigs.RAST.CDS.1318.
- 10-Formyltetrahydrofolate + N1-(5-Phospho-D-ribosyl)glycinamide → N2-Formyl-N1-(5-phospho-D-ribosyl)glycinamide + H+ + 5,6,7,8-Tetrahydrofolate in the cytosol. phosphoribosylglycinamide formyltransferase, irreversible (EC 2.1.2.2), encoded by ERR2230094.contigs.RAST.CDS.3398.
- ATP + N2-Formyl-N1-(5-phospho-D-ribosyl)glycinamide + L-glutamine + H2O → ADP + 2-(Formamido)-N1-(5-phospho-D-ribosyl)acetamidine + L-glutamate + H+ + phosphate in the cytosol. Phosphoribosylformylglycinamidine Synthase (EC 6.3.5.3), encoded by ERR2230094.contigs.RAST.CDS.2243 and ERR2230094.contigs.RAST.CDS.2243 and unknown gene.
- ATP + 2-(Formamido)-N1-(5-phospho-D-ribosyl)acetamidine → ADP + 5-amino-1-(5-phospho-D-ribosyl)imidazole + 2 H+ + phosphate in the cytosol. phosphoribosylaminoimidazole synthase (EC 6.3.3.1), encoded by ERR2230094.contigs.RAST.CDS.2981.
- 5-amino-1-(5-phospho-D-ribosyl)imidazole + ATP + Bicarbonate → 5-amino-1-(5-phospho-D-ribosyl)imidazole-4-carboxylate + ADP + H+ + phosphate in the cytosol. Phosphoribosylaminoimidazole carboxylase (EC 4.1.1.21), encoded by ERR2230094.contigs.RAST.CDS.1257 and unknown gene.
- 5-amino-1-(5-phospho-D-ribosyl)imidazole-4-carboxylate + L-aspartate + ATP → (S)-2-[5-Amino-1-(5-phospho-D-ribosyl)imidazole-4-carboxamido]succinate + ADP + H+ + phosphate in the cytosol. phosphoribosylaminoimidazolesuccinocarboxamide synthase (EC 6.3.2.6), encoded by ERR2230094.contigs.RAST.CDS.2987.
- ATP + Formate + N1-(5-Phospho-D-ribosyl)glycinamide → ADP + N2-Formyl-N1-(5-phospho-D-ribosyl)glycinamide + H+ + phosphate in the cytosol. GAR transformylase-T (EC 2.1.2.-), encoded by ERR2230094.contigs.RAST.CDS.994.